EMBL GEMs Thermus igniterrae ATCC 700962: Mannan Metabolism
Organism: Thermus igniterrae ATCC 700962
3 reactions and 1 gene.
The model file names no subsystems; reactions are grouped by the subsystem or pathway that their identifiers have in BiGG, VMH, KEGG or MetaCyc, so a group may be only a fragment of its pathway.

1. Mannase (MANA3)
   H2O + Mannotetraose => D-Mannose + Mannotriose (beta-1,4)  (cytosol)
   Genes: WP_018110934.1

2. Mannase (MANA2)
   H2O + Mannotriose (beta-1,4) => D-Mannose + Mannobiose (beta-1,4)  (cytosol)
   Genes: WP_018110934.1

3. Mannase (MANA1)
   H2O + Mannobiose (beta-1,4) => 2 D-Mannose  (cytosol)
   Genes: WP_018110934.1